Glutathione metabolism in Escherichia coli O139:H28 str. E24377A

Class: Sulfur metabolism. Proteins placed by automatic annotation (unreviewed entries).

Member: glutathione gamma-glutamate hydrolase (EC 3.4.19.13); gamma-glutamyltransferase (EC 2.3.2.2). Genes: ggt (EcE24377A_3924, A7ZSX8)
  an S-substituted glutathione + H2O = an S-substituted L-cysteinylglycine + L-glutamate [RHEA:59468]
  glutathione + H2O = L-cysteinylglycine + L-glutamate [RHEA:28807]
  an N-terminal (5-L-glutamyl)-[peptide] + an alpha-amino acid = 5-L-glutamyl amino acid + an N-terminal L-alpha-aminoacyl-[peptide] [RHEA:23904]
